A KEGG organism pathway
Organism: Lysobacter firmicutimachus (Prokaryotes > Bacteria > other Gammaproteobacteria > Lysobacter)
Projected from a reference pathway through KEGG orthologs, so not all of it need apply to this organism.
Only part of this genome's gene assignments is listed here.

Reactions:
L-Glutamate => L-Glutamyl 5-phosphate. ATP + L-Glutamate <=> ADP + L-Glutamyl 5-phosphate (R00239, EC 2.7.2.11). Catalysed by glutamate 5-kinase: proB (ABU614_15010).

This pathway is Carbapenem biosynthesis - Lysobacter firmicutimachus.
KEGG pathway lfh00332
Class: Metabolism > Biosynthesis of other secondary metabolites
